Organism: Lactuca sativa
Source: MapMan bin assignment (PLAZA 5.0)

Subgroup 1 (15):
Lsat_1_v5_gn_5_103520, Lsat_1_v5_gn_8_28081, Lsat_1_v5_gn_6_74280, Lsat_1_v5_gn_7_4700, Lsat_1_v5_gn_8_95381, Lsat_1_v5_gn_9_63021, Lsat_1_v5_gn_2_117020, Lsat_1_v5_gn_4_69980, Lsat_1_v5_gn_7_40760, Lsat_1_v5_gn_6_17380, Lsat_1_v5_gn_1_35220, Lsat_1_v5_gn_8_84040, Lsat_1_v5_gn_5_130880, Lsat_1_v5_gn_3_47280, Lsat_1_v5_gn_3_137080

Subgroup 2 (1):
Lsat_1_v5_gn_3_34601

Subgroup 3 (1):
Lsat_1_v5_gn_3_35160

MapMan bin: Multi-process regulation > Rop-GTPase regulatory system > RopGEF guanine nucleotide exchange factor activities
Identifier: 27.4.3
Parent bin: Multi-process regulation > Rop-GTPase regulatory system
Child terms with annotated genes: Multi-process regulation > Rop-GTPase regulatory system > RopGEF guanine nucleotide exchange factor activities > exchange factor (PRONE) (15); Multi-process regulation > Rop-GTPase regulatory system > RopGEF guanine nucleotide exchange factor activities > exchange factor (DHR2) (1); Multi-process regulation > Rop-GTPase regulatory system > RopGEF guanine nucleotide exchange factor activities > exchange factor (SWAP70) (1)
